Organism: Rhodothermus profundi. Proteins placed by automatic annotation (unreviewed entries).

Sub-pathway: AMP from ADP
Step 1 of 1: adenylate kinase (EC 2.7.4.3). Genes: adk (SAMN04488087_0413, A0A1M6Q0Q9)
  AMP + ATP = 2 ADP [RHEA:12973]

Sub-pathway: AMP from adenine
Step 1 of 1: adenine phosphoribosyltransferase (EC 2.4.2.7). Genes: apt (SAMN04488087_2027, A0A1M6VGJ9)
  AMP + diphosphate = 5-phospho-alpha-D-ribose 1-diphosphate + adenine [RHEA:16609]

Pathway: AMP biosynthesis via salvage pathway (purine metabolism) in Rhodothermus profundi.
